Alanine, aspartate and glutamate metabolism - Pseudomonas pergaminensis
KEGG pathway ppeg00250
Organism: Pseudomonas pergaminensis (Prokaryotes > Bacteria > other Gammaproteobacteria > Pseudomonas)
Projected from a reference pathway through KEGG orthologs, so not all of it need apply to this organism.
Class: Metabolism > Amino acid metabolism

## GABA (gamma-Aminobutyrate) shunt (module M00027, partly present)
1. L-Glutamate => 4-Aminobutanoate. Reaction R00261. No gene is listed for this step.
2. 4-Aminobutanoate <=> Succinate semialdehyde. 4-Aminobutanoate + 2-Oxoglutarate <=> Succinate semialdehyde + L-Glutamate (R01648, EC 2.6.1.19). Catalysed by 4-aminobutyrate aminotransferase / (S)-3-amino-2-methylpropionate transaminase / 5-aminovalerate transaminase: KUA23_05815; 5-aminovalerate/4-aminobutyrate aminotransferase: gabT (KUA23_00940).
3. Succinate semialdehyde => Succinate. Succinate semialdehyde + NAD+ + H2O <=> Succinate + NADH + H+ (R00713, EC 1.2.1.16, 1.2.1.24). Catalysed by succinate-semialdehyde dehydrogenase / glutarate-semialdehyde dehydrogenase: gabD (KUA23_00935), KUA23_13090, KUA23_13545, gabD (KUA23_14305); succinate-semialdehyde dehydrogenase: KUA23_20435. Alternatively: Succinate semialdehyde + NADP+ + H2O <=> Succinate + NADPH + H+ (R00714, EC 1.2.1.16, 1.2.1.79). Catalysed by succinate-semialdehyde dehydrogenase / glutarate-semialdehyde dehydrogenase: gabD, KUA23_13090, KUA23_13545; succinate-semialdehyde dehydrogenase: KUA23_20435.

## Further reactions
* L-Glutamate <=> Ammonia + 2-Oxoglutarate. L-Glutamate + NAD+ + H2O <=> 2-Oxoglutarate + Ammonia + NADH + H+ (R00243, EC 1.4.1.2). Catalysed by glutamate dehydrogenase: KUA23_16655.
* L-Glutamate <=> Ammonia + 2-Oxoglutarate. L-Glutamate + NADP+ + H2O <=> 2-Oxoglutarate + Ammonia + NADPH + H+ (R00248, EC 1.4.1.13, 1.4.1.4). Catalysed by glutamate dehydrogenase (NADP+): gdhA (KUA23_25960); glutamate synthase (NADPH) large chain: gltB (KUA23_02125); glutamate synthase (NADPH) small chain: KUA23_02130.
* L-Glutamine + 2-Oxoglutarate => L-Glutamate. 2 L-Glutamate + NADP+ <=> L-Glutamine + 2-Oxoglutarate + NADPH + H+ (R00114, EC 1.4.1.13). Catalysed by glutamate synthase (NADPH) large chain: gltB; glutamate synthase (NADPH) small chain: KUA23_02130.
* L-Glutamate => L-Glutamine. ATP + L-Glutamate + Ammonia <=> ADP + Orthophosphate + L-Glutamine (R00253, EC 6.3.1.2). Catalysed by glutamine synthetase: glnA (KUA23_01735), KUA23_07665, KUA23_10785, KUA23_11980, KUA23_28620, KUA23_28625.
* L-Glutamine => Ammonia + L-Glutamate. L-Glutamine + H2O <=> L-Glutamate + Ammonia (R00256, EC 3.5.1.2, 3.5.1.38, 6.3.5.5). Catalysed by glutaminase: glsB (KUA23_17495); carbamoyl-phosphate synthase large subunit: carB (KUA23_25725); carbamoyl-phosphate synthase small subunit: carA (KUA23_25730); glutamin-(asparagin-)ase: KUA23_20155.
* L-Glutamine => Carbamoyl phosphate. 2 ATP + L-Glutamine + HCO3- + H2O <=> 2 ADP + Orthophosphate + L-Glutamate + Carbamoyl phosphate (R00575, EC 6.3.5.5). Catalysed by carbamoyl-phosphate synthase large subunit: carB; carbamoyl-phosphate synthase small subunit: carA.
* 2-Oxoglutaramate => 2-Oxoglutarate. 2-Oxoglutaramate + H2O <=> 2-Oxoglutarate + Ammonia (R00269, EC 3.5.1.3). Catalysed by omega-amidase: KUA23_24775.
* L-Glutamine => D-Glucosamine 6-phosphate. L-Glutamine + D-Fructose 6-phosphate <=> L-Glutamate + D-Glucosamine 6-phosphate (R00768, EC 2.6.1.16). Catalysed by glutamine---fructose-6-phosphate transaminase (isomerizing): KUA23_24660, glmS (KUA23_29945).
* L-Glutamine => 5-Phosphoribosylamine. 5-Phosphoribosylamine + Diphosphate + L-Glutamate <=> L-Glutamine + 5-Phospho-alpha-D-ribose 1-diphosphate + H2O (R01072, EC 2.4.2.14). Catalysed by amidophosphoribosyltransferase: purF (KUA23_20280).
* (S)-1-Pyrroline-5-carboxylate <=> L-Glutamate. (S)-1-Pyrroline-5-carboxylate + NAD+ + 2 H2O <=> L-Glutamate + NADH + H+ (R00707, EC 1.2.1.88). Catalysed by RHH-type transcriptional regulator, proline utilization regulon repressor / proline dehydrogenase / delta 1-pyrroline-5-carboxylate dehydrogenase: putA (KUA23_02305).
* (S)-1-Pyrroline-5-carboxylate <=> L-Glutamate. (S)-1-Pyrroline-5-carboxylate + NADP+ + 2 H2O <=> L-Glutamate + NADPH + H+ (R00708, EC 1.2.1.88). Catalysed by RHH-type transcriptional regulator, proline utilization regulon repressor / proline dehydrogenase / delta 1-pyrroline-5-carboxylate dehydrogenase: putA.
* L-Alanine <=> Pyruvate. L-Alanine + 2-Oxoglutarate <=> Pyruvate + L-Glutamate (R00258, EC 2.6.1.2). Catalysed by alanine-synthesizing transaminase: KUA23_09000.
* 2-Oxosuccinamate => Oxaloacetate. 2-Oxosuccinamate + H2O <=> Oxaloacetate + Ammonia (R00348, EC 3.5.1.3). Catalysed by omega-amidase: KUA23_24775.
* L-Aspartate <=> Oxaloacetate. L-Aspartate + 2-Oxoglutarate <=> Oxaloacetate + L-Glutamate (R00355, EC 2.6.1.1). Catalysed by aspartate aminotransferase: KUA23_21745.
* L-Aspartate => Oxaloacetate. L-Aspartate + H2O + Oxygen <=> Oxaloacetate + Ammonia + Hydrogen peroxide (R00357, EC 1.4.3.16). Catalysed by L-aspartate oxidase: nadB (KUA23_07355).
* L-Asparagine => L-Aspartate. L-Asparagine + H2O <=> L-Aspartate + Ammonia (R00485, EC 3.5.1.1, 3.5.1.38). Catalysed by L-asparaginase: KUA23_29640; glutamin-(asparagin-)ase: KUA23_20155.
* L-Aspartate => Fumarate. L-Aspartate <=> Fumarate + Ammonia (R00490, EC 4.3.1.1). Catalysed by aspartate ammonia-lyase: aspA (KUA23_29630).
* L-Aspartate <=> D-Aspartate (R00491, EC 5.1.1.13). Catalysed by aspartate racemase: KUA23_20850.
* L-Aspartate <=> L-Asparagine. ATP + L-Aspartate + L-Glutamine + H2O <=> AMP + Diphosphate + L-Asparagine + L-Glutamate (R00578, EC 6.3.5.4). Catalysed by asparagine synthase (glutamine-hydrolysing): asnB (KUA23_11300), asnB (KUA23_18635), KUA23_21065.
* L-Aspartate => N6-(1,2-Dicarboxyethyl)-AMP. GTP + IMP + L-Aspartate <=> GDP + Orthophosphate + N6-(1,2-Dicarboxyethyl)-AMP (R01135, EC 6.3.4.4). Catalysed by adenylosuccinate synthase: KUA23_02680.
* N6-(1,2-Dicarboxyethyl)-AMP => Fumarate. N6-(1,2-Dicarboxyethyl)-AMP <=> Fumarate + AMP (R01083, EC 4.3.2.2). Catalysed by adenylosuccinate lyase: purB (KUA23_17995).
* L-Aspartate => N-Carbamoyl-L-aspartate. Carbamoyl phosphate + L-Aspartate <=> Orthophosphate + N-Carbamoyl-L-aspartate (R01397, EC 2.1.3.2). Catalysed by aspartate carbamoyltransferase catalytic subunit: KUA23_28165.
* L-Aspartate => N-(L-Arginino)succinate. ATP + L-Citrulline + L-Aspartate <=> AMP + Diphosphate + N-(L-Arginino)succinate (R01954, EC 6.3.4.5). Catalysed by argininosuccinate synthase: KUA23_05950.
* N-(L-Arginino)succinate => Fumarate. N-(L-Arginino)succinate <=> Fumarate + L-Arginine (R01086, EC 4.3.2.1). Catalysed by argininosuccinate lyase: argH (KUA23_23365), argH (KUA23_29045).

## Compounds on the reference map, across all species
Ammonia; Pyruvate; L-Glutamate; 2-Oxoglutarate; Oxaloacetate; L-Alanine; Succinate; L-Aspartate; L-Glutamine; Fumarate; L-Asparagine; Citrate; Carbamoyl phosphate; Succinate semialdehyde; 4-Aminobutanoate; D-Glucosamine 6-phosphate; D-Aspartate; N-Carbamoyl-L-aspartate; 2-Oxoglutaramate; N-Acetyl-L-aspartate; 2-Oxosuccinamate; 5-Phosphoribosylamine; N-(L-Arginino)succinate; N6-(1,2-Dicarboxyethyl)-AMP; (S)-1-Pyrroline-5-carboxylate; N-Acetylaspartylglutamate; beta-Citryl-L-glutamate; N-Acetylaspartylglutamylglutamate

## Related pathways
* Glycolysis / Gluconeogenesis; Citrate cycle (TCA cycle); Arginine biosynthesis; Purine metabolism; Pyrimidine metabolism; Glycine, serine and threonine metabolism; Monobactam biosynthesis; Lysine biosynthesis; Arginine and proline metabolism; Histidine metabolism; beta-Alanine metabolism; Cyanoamino acid metabolism; D-Amino acid metabolism; Glutathione metabolism; Amino sugar and nucleotide sugar metabolism; Pyruvate metabolism; Glyoxylate and dicarboxylate metabolism; Butanoate metabolism; C5-Branched dibasic acid metabolism; Nicotinate and nicotinamide metabolism; Pantothenate and CoA biosynthesis; Porphyrin metabolism; Nitrogen metabolism
